Organism: Psychrobacter immobilis. Proteins placed by automatic annotation (unreviewed entries).

Sub-pathway: dimethylallyl diphosphate from (2E)-4-hydroxy-3-methylbutenyl diphosphate
Step 1 of 1: 4-hydroxy-3-methylbut-2-enyl diphosphate reductase (EC 1.17.7.4). Genes: ispH (C8D84_101403, A0A2V2A6H9)
  dimethylallyl diphosphate + 2 oxidized [2Fe-2S]-[ferredoxin] + H2O = (2E)-4-hydroxy-3-methylbut-2-enyl diphosphate + 2 reduced [2Fe-2S]-[ferredoxin] + 2 H(+) [RHEA:24825]
  isopentenyl diphosphate + 2 oxidized [2Fe-2S]-[ferredoxin] + H2O = (2E)-4-hydroxy-3-methylbut-2-enyl diphosphate + 2 reduced [2Fe-2S]-[ferredoxin] + 2 H(+) [RHEA:24488]

Pathway: dimethylallyl diphosphate biosynthesis (isoprenoid biosynthesis) in Psychrobacter immobilis.
